Protein glycosylation in Hassallia byssoidea VB512170

Class: Protein modification. Proteins placed by automatic annotation (unreviewed entries).

Other members. Genes: PI95_014565 (A0A846HAX9)
